# DNA damage response > homologous recombination repair (HR) > Smc5-Smc6 complex > NSE5-NSE6 subcomplex

Organism: Cardamine hirsuta
Source: MapMan bin assignment (PLAZA 5.0)

DNA damage response > homologous recombination repair (HR) > Smc5-Smc6 complex > NSE5-NSE6 subcomplex > component NSE5 (1):
- CARHR120970

DNA damage response > homologous recombination repair (HR) > Smc5-Smc6 complex > NSE5-NSE6 subcomplex > component NSE6/SNI1 (1):
- CARHR225290

Identifier: 14.3.6.3
Parent bin: DNA damage response > homologous recombination repair (HR) > Smc5-Smc6 complex
Child terms with annotated genes: DNA damage response > homologous recombination repair (HR) > Smc5-Smc6 complex > NSE5-NSE6 subcomplex > component NSE5 (1); DNA damage response > homologous recombination repair (HR) > Smc5-Smc6 complex > NSE5-NSE6 subcomplex > component NSE6/SNI1 (1)
